AMP biosynthesis via salvage pathway in Thermodesulforhabdus norvegica

Class: Purine metabolism. Proteins placed by automatic annotation (unreviewed entries).

Sub-pathway: AMP from ADP
Step 1 of 1: adenylate kinase (EC 2.7.4.3). Genes: adk (SAMN05660836_02371, A0A1I4VM75)
  AMP + ATP = 2 ADP [RHEA:12973]
